alpha-Linolenic acid metabolism - Sphingopyxis macrogoltabida 203
KEGG pathway smaz00592
Organism: Sphingopyxis macrogoltabida 203 (Prokaryotes > Bacteria > Alphaproteobacteria > Sphingopyxis)
Projected from a reference pathway through KEGG orthologs, so not all of it need apply to this organism.
Class: Metabolism > Lipid metabolism

## Reactions
  3-Oxo-OPC8-CoA => OPC6-CoA. OPC6-CoA + Acetyl-CoA <=> CoA + 3-Oxo-OPC8-CoA (R07891, EC 2.3.1.16). Catalysed by acetyl-CoA acyltransferase: LH19_26995.
  3-Oxo-OPC6-CoA => OPC4-CoA. OPC4-CoA + Acetyl-CoA <=> CoA + 3-Oxo-OPC6-CoA (R07895, EC 2.3.1.16). Catalysed by acetyl-CoA acyltransferase: LH19_26995.
  3-Oxo-OPC4-CoA => (+)-7-Isojasmonic acid CoA. (+)-7-Isojasmonic acid CoA + Acetyl-CoA <=> CoA + 3-Oxo-OPC4-CoA (R07899, EC 2.3.1.16). Catalysed by acetyl-CoA acyltransferase: LH19_26995.
  Phosphatidylcholine => (9Z,12Z,15Z)-Octadecatrienoic acid. Phosphatidylcholine + H2O <=> 1-Acyl-sn-glycero-3-phosphocholine + (9Z,12Z,15Z)-Octadecatrienoic acid (R07859, EC 3.1.1.4). Catalysed by TAG lipase / steryl ester hydrolase / phospholipase A2 / LPA acyltransferase: LH19_02560.
